TMEM30A: predicted functional interactions
Reactome functional interaction network. Organism: Homo sapiens.

TMEM30A has a predicted functional interaction (classifier score) with ATP11A (0.89), ATP11B (0.90), ATP11C (0.91), ATP8A1 (0.94), ATP8A2 (0.91), ATP8B1 (0.89), ATP8B2 (0.89), ATP8B4 (0.89), TMEM30B (0.93).